Organism: Raphanus sativus
Source: PlantRegMap
Method: promoter motif matches that lie in conserved elements or pass the FunTFBS conservation filter

Targets with a functional binding site (FunTFBS) (33):
Rsa1.0_00010.1_g00048.1, Rsa1.0_00020.1_g00049.1, Rsa1.0_00056.1_g00063.1, Rsa1.0_00068.1_g00027.1, Rsa1.0_00082.1_g00028.1, Rsa1.0_00105.1_g00024.1, Rsa1.0_00119.1_g00025.1, Rsa1.0_00149.1_g00007.1, Rsa1.0_00253.1_g00001.1, Rsa1.0_00314.1_g00002.1, Rsa1.0_00331.1_g00003.1, Rsa1.0_00339.1_g00017.1, Rsa1.0_00376.1_g00013.1, Rsa1.0_00432.1_g00009.1, Rsa1.0_00486.1_g00012.1, Rsa1.0_00496.1_g00011.1, Rsa1.0_00710.1_g00002.1, Rsa1.0_00710.1_g00003.1, Rsa1.0_00939.1_g00013.1, Rsa1.0_01007.1_g00010.1, Rsa1.0_01141.1_g00004.1, Rsa1.0_01145.1_g00008.1, Rsa1.0_01146.1_g00018.1, Rsa1.0_01234.1_g00003.1, Rsa1.0_01234.1_g00004.1,
Rsa1.0_01261.1_g00004.1, Rsa1.0_01334.1_g00005.1, Rsa1.0_01872.1_g00006.1, Rsa1.0_02780.1_g00003.1, Rsa1.0_02996.1_g00003.1, Rsa1.0_03169.1_g00002.1, Rsa1.0_03974.1_g00003.1, Rsa1.0_03977.1_g00003.1

Targets with a motif in a conserved element (222):
Rsa1.0_02096.1_g00001.1, Rsa1.0_00768.1_g00015.1, Rsa1.0_00653.1_g00002.1, Rsa1.0_00913.1_g00003.1, Rsa1.0_00433.1_g00008.1, Rsa1.0_01309.1_g00006.1, Rsa1.0_00237.1_g00023.1, Rsa1.0_00644.1_g00001.1, Rsa1.0_02356.1_g00002.1, Rsa1.0_00804.1_g00020.1, Rsa1.0_00494.1_g00010.1, Rsa1.0_00749.1_g00015.1, Rsa1.0_00773.1_g00015.1, Rsa1.0_00261.1_g00017.1, Rsa1.0_00493.1_g00002.1, Rsa1.0_00080.1_g00020.1, Rsa1.0_00034.1_g00038.1, Rsa1.0_01747.1_g00007.1, Rsa1.0_02593.1_g00003.1, Rsa1.0_02222.1_g00009.1, Rsa1.0_02568.1_g00002.1, Rsa1.0_00218.1_g00008.1, Rsa1.0_01148.1_g00006.1, Rsa1.0_02123.1_g00004.1, Rsa1.0_00067.1_g00048.1,
Rsa1.0_04005.1_g00004.1, Rsa1.0_00796.1_g00006.1, Rsa1.0_01344.1_g00004.1, Rsa1.0_00144.1_g00005.1, Rsa1.0_00017.1_g00019.1, Rsa1.0_00326.1_g00005.1, Rsa1.0_01350.1_g00001.1, Rsa1.0_00329.1_g00016.1, Rsa1.0_00047.1_g00028.1, Rsa1.0_00503.1_g00008.1, Rsa1.0_01328.1_g00002.1, Rsa1.0_00327.1_g00017.1, Rsa1.0_04134.1_g00001.1, Rsa1.0_00025.1_g00018.1, Rsa1.0_00502.1_g00017.1, Rsa1.0_04379.1_g00003.1, Rsa1.0_00288.1_g00006.1, Rsa1.0_00278.1_g00003.1, Rsa1.0_03206.1_g00004.1, Rsa1.0_02125.1_g00001.1, Rsa1.0_05325.1_g00005.1, Rsa1.0_00100.1_g00009.1, Rsa1.0_00770.1_g00014.1, Rsa1.0_07010.1_g00001.1, Rsa1.0_00577.1_g00020.1,
Rsa1.0_01710.1_g00001.1, Rsa1.0_01410.1_g00002.1, Rsa1.0_00402.1_g00017.1, Rsa1.0_02190.1_g00005.1, Rsa1.0_00440.1_g00005.1, Rsa1.0_03113.1_g00003.1, Rsa1.0_00016.1_g00070.1, Rsa1.0_01519.1_g00002.1, Rsa1.0_00858.1_g00007.1, Rsa1.0_04812.1_g00003.1, Rsa1.0_04637.1_g00002.1, Rsa1.0_00195.1_g00004.1, Rsa1.0_02946.1_g00004.1, Rsa1.0_00055.1_g00053.1, Rsa1.0_00005.1_g00052.1, Rsa1.0_04948.1_g00001.1, Rsa1.0_04374.1_g00003.1, Rsa1.0_01857.1_g00006.1, Rsa1.0_03940.1_g00003.1, Rsa1.0_00153.1_g00040.1, Rsa1.0_00405.1_g00006.1, Rsa1.0_00989.1_g00006.1, Rsa1.0_01075.1_g00012.1, Rsa1.0_00013.1_g00031.1, Rsa1.0_02119.1_g00002.1,
Rsa1.0_00435.1_g00007.1, Rsa1.0_00300.1_g00010.1, Rsa1.0_00105.1_g00034.1, Rsa1.0_02120.1_g00002.1, Rsa1.0_00387.1_g00059.1, Rsa1.0_00269.1_g00014.1, Rsa1.0_00261.1_g00003.1, Rsa1.0_03290.1_g00002.1, Rsa1.0_02171.1_g00009.1, Rsa1.0_01212.1_g00007.1, Rsa1.0_02982.1_g00002.1, Rsa1.0_01498.1_g00004.1, Rsa1.0_00428.1_g00008.1, Rsa1.0_06841.1_g00003.1, Rsa1.0_01166.1_g00010.1, Rsa1.0_01747.1_g00008.1, Rsa1.0_03601.1_g00001.1, Rsa1.0_00050.1_g00021.1, Rsa1.0_00670.1_g00003.1, Rsa1.0_00089.1_g00033.1, Rsa1.0_00099.1_g00014.1, Rsa1.0_03605.1_g00001.1, Rsa1.0_01732.1_g00001.1, Rsa1.0_00122.1_g00013.1, Rsa1.0_00303.1_g00012.1,
Rsa1.0_00457.1_g00033.1, Rsa1.0_02375.1_g00002.1, Rsa1.0_00533.1_g00003.1, Rsa1.0_03290.1_g00003.1, Rsa1.0_04682.1_g00003.1, Rsa1.0_00040.1_g00003.1, Rsa1.0_00838.1_g00009.1, Rsa1.0_00123.1_g00038.1, Rsa1.0_01162.1_g00012.1, Rsa1.0_00606.1_g00007.1, Rsa1.0_00181.1_g00009.1, Rsa1.0_00111.1_g00058.1, Rsa1.0_00273.1_g00025.1, Rsa1.0_00543.1_g00008.1, Rsa1.0_00114.1_g00010.1, Rsa1.0_00782.1_g00001.1, Rsa1.0_00404.1_g00008.1, Rsa1.0_00153.1_g00032.1, Rsa1.0_00531.1_g00011.1, Rsa1.0_04128.1_g00004.1, Rsa1.0_00014.1_g00004.1, Rsa1.0_01119.1_g00004.1, Rsa1.0_01036.1_g00011.1, Rsa1.0_02159.1_g00004.1, Rsa1.0_00494.1_g00016.1,
Rsa1.0_04221.1_g00001.1, Rsa1.0_01230.1_g00011.1, Rsa1.0_00136.1_g00004.1, Rsa1.0_01390.1_g00009.1, Rsa1.0_04887.1_g00003.1, Rsa1.0_03592.1_g00001.1, Rsa1.0_02062.1_g00005.1, Rsa1.0_00209.1_g00008.1, Rsa1.0_05680.1_g00001.1, Rsa1.0_04134.1_g00002.1, Rsa1.0_00025.1_g00017.1, Rsa1.0_00234.1_g00010.1, Rsa1.0_00234.1_g00001.1, Rsa1.0_00037.1_g00020.1, Rsa1.0_05204.1_g00003.1, Rsa1.0_01341.1_g00002.1, Rsa1.0_00192.1_g00006.1, Rsa1.0_01220.1_g00005.1, Rsa1.0_00284.1_g00024.1, Rsa1.0_00013.1_g00020.1, Rsa1.0_02205.1_g00003.1, Rsa1.0_04235.1_g00004.1, Rsa1.0_02785.1_g00003.1, Rsa1.0_00909.1_g00004.1, Rsa1.0_06762.1_g00001.1,
Rsa1.0_00003.1_g00055.1, Rsa1.0_00009.1_g00004.1, Rsa1.0_05076.1_g00007.1, Rsa1.0_01309.1_g00005.1, Rsa1.0_01171.1_g00003.1, Rsa1.0_00604.1_g00026.1, Rsa1.0_02517.1_g00001.1, Rsa1.0_01236.1_g00007.1, Rsa1.0_00069.1_g00023.1, Rsa1.0_00839.1_g00016.1, Rsa1.0_00543.1_g00004.1, Rsa1.0_00123.1_g00008.1, Rsa1.0_00816.1_g00014.1, Rsa1.0_03133.1_g00004.1, Rsa1.0_00455.1_g00004.1, Rsa1.0_01705.1_g00004.1, Rsa1.0_00306.1_g00009.1, Rsa1.0_00803.1_g00005.1, Rsa1.0_00545.1_g00006.1, Rsa1.0_00803.1_g00002.1, Rsa1.0_01341.1_g00001.1, Rsa1.0_05076.1_g00006.1, Rsa1.0_00081.1_g00030.1, Rsa1.0_00666.1_g00008.1, Rsa1.0_02839.1_g00002.1,
Rsa1.0_02817.1_g00004.1, Rsa1.0_01295.1_g00012.1, Rsa1.0_00689.1_g00001.1, Rsa1.0_00065.1_g00065.1, Rsa1.0_03009.1_g00002.1, Rsa1.0_00680.1_g00004.1, Rsa1.0_00429.1_g00009.1, Rsa1.0_00016.1_g00117.1, Rsa1.0_00180.1_g00022.1, Rsa1.0_01549.1_g00004.1, Rsa1.0_00111.1_g00023.1, Rsa1.0_00124.1_g00026.1, Rsa1.0_03263.1_g00002.1, Rsa1.0_00262.1_g00019.1, Rsa1.0_01645.1_g00007.1, Rsa1.0_02579.1_g00009.1, Rsa1.0_00639.1_g00006.1, Rsa1.0_00157.1_g00020.1, Rsa1.0_04159.1_g00001.1, Rsa1.0_00355.1_g00004.1, Rsa1.0_03366.1_g00003.1, Rsa1.0_00938.1_g00011.1, Rsa1.0_00426.1_g00006.1, Rsa1.0_00033.1_g00059.1, Rsa1.0_01776.1_g00004.1,
Rsa1.0_00031.1_g00030.1, Rsa1.0_02205.1_g00002.1, Rsa1.0_01416.1_g00003.1, Rsa1.0_03972.1_g00002.1, Rsa1.0_01148.1_g00005.1, Rsa1.0_00031.1_g00037.1, Rsa1.0_02863.1_g00001.1, Rsa1.0_00945.1_g00007.1, Rsa1.0_00111.1_g00024.1, Rsa1.0_00009.1_g00003.1, Rsa1.0_00080.1_g00023.1, Rsa1.0_00406.1_g00013.1, Rsa1.0_00822.1_g00010.1, Rsa1.0_01119.1_g00003.1, Rsa1.0_04411.1_g00006.1, Rsa1.0_01091.1_g00006.1, Rsa1.0_00034.1_g00025.1, Rsa1.0_04462.1_g00002.1, Rsa1.0_00301.1_g00006.1, Rsa1.0_00406.1_g00012.1, Rsa1.0_00111.1_g00059.1, Rsa1.0_00676.1_g00007.1

Regulon: Rsa1.0_05661.1_g00001.1 targets
